UDP-alpha-D-xylose biosynthesis in Muntiacus reevesi

Class: Nucleotide-sugar biosynthesis. Proteins placed by automatic annotation (unreviewed entries).

Sub-pathway: UDP-alpha-D-xylose from UDP-alpha-D-glucuronate
Step 1 of 1: UDP-glucuronate decarboxylase (EC 4.1.1.35). Genes: FD755_009025 (A0A5J5MPK8)
  UDP-alpha-D-glucuronate + H(+) = UDP-alpha-D-xylose + CO2 [RHEA:23916]
